One subsystem of EMBL GEMs Rhodoferax antarcticus DSM 24876, a genome-scale metabolic model of Rhodoferax antarcticus DSM 24876: 3 reactions and 2 genes.
The model file names no subsystems; reactions are grouped by the subsystem or pathway that their identifiers have in BiGG, VMH, KEGG or MetaCyc, so a group may be only a fragment of its pathway.

reaction | equation | compartment | EC | gene rule | PMID
HPA permease | H+ [periplasm] + 3 Hydroxyphenylacetic acid [periplasm] -> H+ [cytosol] + 3 Hydroxyphenylacetic acid [cytosol] | several | - | WP_075585118.1 | -
HPA monooxygenase | H+ + Nicotinamide adenine dinucleotide - reduced + O2 + 3 Hydroxyphenylacetic acid -> H2O + Nicotinamide adenine dinucleotide + 3-4-Dihydroxyphenylacetate | cytosol | 1.14.14.9 | - | -
Phenylacetic acid transport via outer membrane porin | Phenylacetic acid [extracellular space] <-> Phenylacetic acid [periplasm] | several | - | WP_075587023.1 | -

Subsystem: Aromatic Acid Breakdown